Organism: Beta vulgaris subsp. vulgaris
Source: MapMan bin assignment (MapMan store resource 534)

Genes assigned to this bin (1):
- bv_002750_jnue

MapMan bin: Cell division > DNA replication > preinitiation > MCM replicative DNA helicase complex > associated component BICE1
Identifier: 13.1.1.2.8
Parent bin: Cell division > DNA replication > preinitiation > MCM replicative DNA helicase complex
